AGORA2 Pseudomonas putida PC2: Glycerophospholipid metabolism (part 1 of 2)
Organism: Pseudomonas putida PC2
180 reactions and 28 genes.
Reactions are grouped by the subsystem they have in other AGORA2 strains.

1. 14-methyl-hexa-decanoyl-ACP[acyl-carrier-protein] transferase (AIHPDCOATA), EC 2.3.1.180
   14-methyl-hexa-decanoyl-ACP + CoA <-> acyl carrier protein + fa12coa,Anteiso-C17:0 CoA Anteisoheptadecanoyl-CoA  (cytoplasm)
   Genes: Pseudomonas_putida_PC2__.RAST.CDS.2823 or Pseudomonas_putida_PC2__.RAST.CDS.2041
   MetaNetX MNXR53361

2. 2-methylbutanoyl-CoA[acyl-carrier-protein] transferase (2MBCOATA), EC 2.3.1.180
   2-methylbutanoyl-CoA(4-) + acyl carrier protein <-> 2-methylbutanoyl-ACP,2-methylbutyryl-ACP + CoA  (cytoplasm)
   Genes: Pseudomonas_putida_PC2__.RAST.CDS.2041 or Pseudomonas_putida_PC2__.RAST.CDS.2823
   MetaNetX MNXR53357

3. 12-methyl-tetra-decanoyl-ACP[acyl-carrier-protein] transferase (AIPDCOATA), EC 2.3.1.180
   12-methyl-tetra-decanoyl-ACP + CoA <-> acyl carrier protein + fa4coa,Anteiso-C15:0 CoA Anteisopentadecanoyl-CoA  (cytoplasm)
   Genes: Pseudomonas_putida_PC2__.RAST.CDS.2041 or Pseudomonas_putida_PC2__.RAST.CDS.2823
   MetaNetX MNXR53360

4. 2-methylpropionyl-CoA[acyl-carrier-protein] transferase (IBCOATA), EC 2.3.1.180
   acyl carrier protein + isobutyryl-CoA(4-) <-> 2-methylpropionyl-ACP,isobutyryl-ACP + CoA  (cytoplasm)
   Genes: Pseudomonas_putida_PC2__.RAST.CDS.2041 or Pseudomonas_putida_PC2__.RAST.CDS.2823
   MetaNetX MNXR53359

5. 14-methyl-pentadecanoyl-ACP[acyl-carrier-protein] transferase (IHDCOATA), EC 2.3.1.180
   14-methyl-pentadecanoyl-ACP + CoA <-> acyl carrier protein + fa6coa,Iso-C16:0 CoA Isohexadecanoyl-CoA  (cytoplasm)
   Genes: Pseudomonas_putida_PC2__.RAST.CDS.2041 or Pseudomonas_putida_PC2__.RAST.CDS.2823
   MetaNetX MNXR53365

6. 15-methyl-hexa-decanoyl-ACP[acyl-carrier-protein] transferase (IHPDCOATA), EC 2.3.1.180
   15-methyl-hexa-decanoyl-ACP + CoA <-> acyl carrier protein + fa11coa, Iso-C17:0 CoA Isoheptadecanoyl-CoA  (cytoplasm)
   Genes: Pseudomonas_putida_PC2__.RAST.CDS.2041 or Pseudomonas_putida_PC2__.RAST.CDS.2823
   MetaNetX MNXR53363

7. 13-methyl-tetra-decanoyl-ACP[acyl-carrier-protein] transferase (IPDCOATA), EC 2.3.1.180
   13-methyl-tetra-decanoyl-ACP + CoA <-> acyl carrier protein + fa3coa,Iso-C15:0 CoA Isopentadecanoyl-CoA  (cytoplasm)
   Genes: Pseudomonas_putida_PC2__.RAST.CDS.2041 or Pseudomonas_putida_PC2__.RAST.CDS.2823
   MetaNetX MNXR53362

8. 12-methyl-tridecanoyl-ACP[acyl-carrier-protein] transferase (ITDCOATA), EC 2.3.1.180
   12-methyl-tridecanoyl-ACP + CoA <-> acyl carrier protein + fa1coa,Iso-C14:0 CoA Isotetradecanoyl-CoA  (cytoplasm)
   Genes: Pseudomonas_putida_PC2__.RAST.CDS.2041 or Pseudomonas_putida_PC2__.RAST.CDS.2823
   MetaNetX MNXR53364

9. 3-methylbutanoyl-CoA[acyl-carrier-protein] transferase (IVCOATA), EC 2.3.1.180
   acyl carrier protein + Isovaleryl-CoA <-> 3-methylbutanoyl-ACP,isovaleryl-ACP + CoA  (cytoplasm)
   Genes: Pseudomonas_putida_PC2__.RAST.CDS.2823 or Pseudomonas_putida_PC2__.RAST.CDS.2041
   MetaNetX MNXR53358

10. hexadecanoyl-ACP[acyl-carrier-protein] transferase (PMTCOATA), EC 2.3.1.180
   CoA + Palmitoyl-ACP (n-C16:0ACP) <-> acyl carrier protein + Palmitoyl-CoA (n-C16:0CoA)  (cytoplasm)
   Genes: Pseudomonas_putida_PC2__.RAST.CDS.2041 or Pseudomonas_putida_PC2__.RAST.CDS.2823
   MetaNetX MNXR78083

11. stearyl-ACP[acyl-carrier-protein] transferase (STCOATA), EC 2.3.1.180
   CoA + Octadecanoyl-ACP (n-C18:0ACP) <-> acyl carrier protein + Stearoyl-CoA (n-C18:0CoA)  (cytoplasm)
   Genes: Pseudomonas_putida_PC2__.RAST.CDS.2823 or Pseudomonas_putida_PC2__.RAST.CDS.2041
   MetaNetX MNXR53368

12. tetradecanoyl-ACP[acyl-carrier-protein] transferase (TDCOATA), EC 2.3.1.180
   CoA + Myristoyl-ACP (n-C14:0ACP) <-> acyl carrier protein + Tetradecanoyl-CoA (n-C14:0CoA)  (cytoplasm)
   Genes: Pseudomonas_putida_PC2__.RAST.CDS.2041 or Pseudomonas_putida_PC2__.RAST.CDS.2823
   MetaNetX MNXR53366

13. myristoyl-1-acylglycerol-3-phosphate O-acyltransferase (ACOAAGPAT140), EC 2.3.1.51
   1-tetradecanoyl-sn-glycerol 3-phosphate + Tetradecanoyl-CoA (n-C14:0CoA) -> CoA + 1,2-ditetradecanoyl-sn-glycerol 3-phosphate  (cytoplasm)
   Genes: Pseudomonas_putida_PC2__.RAST.CDS.437 or Pseudomonas_putida_PC2__.RAST.CDS.4190 or Pseudomonas_putida_PC2__.RAST.CDS.1123 or Pseudomonas_putida_PC2__.RAST.CDS.4580
   MetaNetX MNXR94333

14. CDP-diacylglycerol synthetase (n-C14:0) (DASYN140), EC 2.7.7.41
   CTP + H+ + 1,2-ditetradecanoyl-sn-glycerol 3-phosphate -> CDP-1,2-ditetradecanoylglycerol + Diphosphate  (cytoplasm)
   Genes: Pseudomonas_putida_PC2__.RAST.CDS.1122 or Pseudomonas_putida_PC2__.RAST.CDS.4484
   MetaNetX MNXR82152

15. Phosphatidylglycerol synthase (n-C14:0) (PGSA140), EC 2.7.8.5
   CDP-1,2-ditetradecanoylglycerol + Glycerol 3-phosphate -> CMP + H+ + Phosphatidylglycerophosphate (ditetradecanoyl, n-C14:0)  (cytoplasm)
   Genes: Pseudomonas_putida_PC2__.RAST.CDS.2456 or Pseudomonas_putida_PC2__.RAST.CDS.1127
   MetaNetX MNXR69693

16. phosphatidylglycerol phosphate phosphatase (n-C14:0) (PGPP140), EC 3.1.3.27
   H2O + Phosphatidylglycerophosphate (ditetradecanoyl, n-C14:0) -> Phosphatidylglycerol (ditetradecanoyl, n-C14:0) + phosphate  (cytoplasm)
   Genes: Pseudomonas_putida_PC2__.RAST.CDS.1003
   MetaNetX MNXR94243

17. myristoyl-cardiolipin synthase (CLPNS140), EC 2.7.8.-
   2 Phosphatidylglycerol (ditetradecanoyl, n-C14:0) <-> cardiolipin (tetratetradecanoyl, n-C14:0) + Glycerol  (cytoplasm)
   Genes: Pseudomonas_putida_PC2__.RAST.CDS.4574 or Pseudomonas_putida_PC2__.RAST.CDS.549 or Pseudomonas_putida_PC2__.RAST.CDS.2649 or Pseudomonas_putida_PC2__.RAST.CDS.397
   MetaNetX MNXR94338

18. palmitoyl-cardiolipin synthase (CLPNS160), EC 2.7.8.-
   2 Phosphatidylglycerol (dihexadecanoyl, n-C16:0) <-> cardiolipin (tetrahexadecanoyl, n-C16:0) + Glycerol  (cytoplasm)
   Genes: Pseudomonas_putida_PC2__.RAST.CDS.397 or Pseudomonas_putida_PC2__.RAST.CDS.2649 or Pseudomonas_putida_PC2__.RAST.CDS.4574 or Pseudomonas_putida_PC2__.RAST.CDS.549
   MetaNetX MNXR80553

19. stearoyl-cardiolipin synthase (CLPNS180), EC 2.7.8.-
   2 Phosphatidylglycerol (dioctadecanoyl, n-C18:0) <-> cardiolipin (tetraoctadecanoyl, n-C18:0) + Glycerol  (cytoplasm)
   Genes: Pseudomonas_putida_PC2__.RAST.CDS.2649 or Pseudomonas_putida_PC2__.RAST.CDS.4574 or Pseudomonas_putida_PC2__.RAST.CDS.549 or Pseudomonas_putida_PC2__.RAST.CDS.397
   MetaNetX MNXR80555

20. anteisopentadecanoyl-cardiolipin synthase (CLPNSAI15), EC 2.7.8.-
   2 Phosphatidylglycerol (12-methyl-tetradecanoyl, anteiso-C15) <-> cardiolipin (12-methyl-tetradecanoyl, anteiso-C15) + Glycerol  (cytoplasm)
   Genes: Pseudomonas_putida_PC2__.RAST.CDS.2649 or Pseudomonas_putida_PC2__.RAST.CDS.549 or Pseudomonas_putida_PC2__.RAST.CDS.4574 or Pseudomonas_putida_PC2__.RAST.CDS.397
   MetaNetX MNXR80560

21. anteisoheptadecanoyl-cardiolipin synthase (CLPNSAI17), EC 2.7.8.-
   2 Phosphatidylglycerol (14-methyl-hexadecanoyl, anteiso-C17) <-> cardiolipin (14-methyl-hexadecanoyl, anteiso-C17) + Glycerol  (cytoplasm)
   Genes: Pseudomonas_putida_PC2__.RAST.CDS.397 or Pseudomonas_putida_PC2__.RAST.CDS.2649 or Pseudomonas_putida_PC2__.RAST.CDS.549 or Pseudomonas_putida_PC2__.RAST.CDS.4574
   MetaNetX MNXR80557

22. isotetradecanoyl-cardiolipin synthase (CLPNSI14), EC 2.7.8.-
   2 Phosphatidylglycerol (12-methyltridecanoyl, iso-C14) <-> cardiolipin (12-methyl-tridecanoyl, iso-C14) + Glycerol  (cytoplasm)
   Genes: Pseudomonas_putida_PC2__.RAST.CDS.2649 or Pseudomonas_putida_PC2__.RAST.CDS.549 or Pseudomonas_putida_PC2__.RAST.CDS.4574 or Pseudomonas_putida_PC2__.RAST.CDS.397
   MetaNetX MNXR80558

23. isopentadecanoyl-cardiolipin synthase (CLPNSI15), EC 2.7.8.-
   2 Phosphatidylglycerol (13-methyltetradecanoyl, iso-C15) <-> cardiolipin (13-methyl-tetradecanoyl, iso-C15) + Glycerol  (cytoplasm)
   Genes: Pseudomonas_putida_PC2__.RAST.CDS.397 or Pseudomonas_putida_PC2__.RAST.CDS.2649 or Pseudomonas_putida_PC2__.RAST.CDS.549 or Pseudomonas_putida_PC2__.RAST.CDS.4574
   MetaNetX MNXR80559

24. isohexadecanoyl-cardiolipin synthase (CLPNSI16), EC 2.7.8.-
   2 Phosphatidylglycerol (14-methylpentadecanoyl, iso-C16) <-> cardiolipin (14-methyl-pentadecanoyl, iso-C16) + Glycerol  (cytoplasm)
   Genes: Pseudomonas_putida_PC2__.RAST.CDS.397 or Pseudomonas_putida_PC2__.RAST.CDS.2649 or Pseudomonas_putida_PC2__.RAST.CDS.4574 or Pseudomonas_putida_PC2__.RAST.CDS.549
   MetaNetX MNXR80561

25. isoheptadecanoyl-cardiolipin synthase (CLPNSI17), EC 2.7.8.-
   2 Phosphatidylglycerol (15-methyl-hexadecanoyl, iso-C17) <-> cardiolipin (15-methyl-hexadecanoyl, iso-C17) + Glycerol  (cytoplasm)
   Genes: Pseudomonas_putida_PC2__.RAST.CDS.2649 or Pseudomonas_putida_PC2__.RAST.CDS.549 or Pseudomonas_putida_PC2__.RAST.CDS.4574 or Pseudomonas_putida_PC2__.RAST.CDS.397
   MetaNetX MNXR80556

26. Glycerol Kinase (GLYK), EC 2.7.1.30
   ATP + Glycerol -> ADP + Glycerol 3-phosphate + H+  (cytoplasm)
   Genes: Pseudomonas_putida_PC2__.RAST.CDS.1707
   Rhea 21647; KEGG R00847; MetaNetX MNXR100348

27. glycerol-3-phosphate acyltransferase (C12:0) (G3PAT120), EC 2.3.1.15
   Dodecanoyl-ACP (n-C12:0ACP) + Glycerol 3-phosphate -> 1-acyl-sn-glycerol 3-phosphate(2-) + acyl carrier protein  (cytoplasm)
   Genes: Pseudomonas_putida_PC2__.RAST.CDS.4507 or (Pseudomonas_putida_PC2__.RAST.CDS.2040 and Pseudomonas_putida_PC2__.RAST.CDS.874)
   MetaNetX MNXR55513

28. 1-tetradecanoyl-sn-glycerol 3-phosphate O-acyltransferase (n-C12:0) (AGPAT120), EC 2.3.1.51
   1-acyl-sn-glycerol 3-phosphate(2-) + Dodecanoyl-ACP (n-C12:0ACP) -> acyl carrier protein + 1,2-didodecanoyl-sn-glycerol 3-phosphate  (cytoplasm)
   Genes: Pseudomonas_putida_PC2__.RAST.CDS.4190 or Pseudomonas_putida_PC2__.RAST.CDS.437 or Pseudomonas_putida_PC2__.RAST.CDS.1123 or Pseudomonas_putida_PC2__.RAST.CDS.4580
   MetaNetX MNXR68311

29. CDP-diacylglycerol synthetase (n-C12:0) (DASYN120), EC 2.7.7.41
   CTP + H+ + 1,2-didodecanoyl-sn-glycerol 3-phosphate -> CDP-1,2-didodecanoylglycerol + Diphosphate  (cytoplasm)
   Genes: Pseudomonas_putida_PC2__.RAST.CDS.4484 or Pseudomonas_putida_PC2__.RAST.CDS.1122
   MetaNetX MNXR68647

30. Phosphatidylglycerol synthase (n-C12:0) (PGSA120), EC 2.7.8.5
   CDP-1,2-didodecanoylglycerol + Glycerol 3-phosphate -> CMP + H+ + Phosphatidylglycerophosphate (didodecanoyl, n-C12:0)  (cytoplasm)
   Genes: Pseudomonas_putida_PC2__.RAST.CDS.2456 or Pseudomonas_putida_PC2__.RAST.CDS.1127
   MetaNetX MNXR69692

31. phosphatidylglycerol phosphate phosphatase (n-C14:0) (PGPP120), EC 3.1.3.27
   H2O + Phosphatidylglycerophosphate (didodecanoyl, n-C12:0) -> Phosphatidylglycerol (didodecanoyl, n-C12:0) + phosphate  (cytoplasm)
   Genes: Pseudomonas_putida_PC2__.RAST.CDS.1003
   MetaNetX MNXR69680

32. Phosphatidylserine syntase (n-C12:0) (PSSA120), EC 2.7.8.8
   CDP-1,2-didodecanoylglycerol + L-serine -> CMP + H+ + phosphatidylserine (didodecanoyl, n-C12:0)  (cytoplasm)
   Genes: Pseudomonas_putida_PC2__.RAST.CDS.1216
   MetaNetX MNXR69812

33. Phosphatidylserine decarboxylase (n-C12:0) (PSD120), EC 4.1.1.65
   H+ + phosphatidylserine (didodecanoyl, n-C12:0) -> CO2 + phosphatidylethanolamine (didodecanoyl, n-C12:0)  (cytoplasm)
   Genes: Pseudomonas_putida_PC2__.RAST.CDS.5111
   MetaNetX MNXR84034

34. Lysophospholipase L1 (2-acylglycerophosphotidate, n-C12:0) (LPLIPAL1A120), EC 3.1.1.5
   1-acyl-sn-glycerol 3-phosphate(2-) + H2O -> laurate + Glycerol 3-phosphate + H+  (cytoplasm)
   Genes: Pseudomonas_putida_PC2__.RAST.CDS.247 or Pseudomonas_putida_PC2__.RAST.CDS.1940
   MetaNetX MNXR3269

35. glycerol-3-phosphate acyltransferase (C14:0) (G3PAT140), EC 2.3.1.15
   Glycerol 3-phosphate + Myristoyl-ACP (n-C14:0ACP) -> 1-tetradecanoyl-sn-glycerol 3-phosphate + acyl carrier protein  (cytoplasm)
   Genes: Pseudomonas_putida_PC2__.RAST.CDS.4507 or (Pseudomonas_putida_PC2__.RAST.CDS.874 and Pseudomonas_putida_PC2__.RAST.CDS.2040)
   MetaNetX MNXR69065

36. 1-tetradecanoyl-sn-glycerol 3-phosphate O-acyltransferase (n-C14:0) (AGPAT140), EC 2.3.1.51
   1-tetradecanoyl-sn-glycerol 3-phosphate + Myristoyl-ACP (n-C14:0ACP) -> acyl carrier protein + 1,2-ditetradecanoyl-sn-glycerol 3-phosphate  (cytoplasm)
   Genes: Pseudomonas_putida_PC2__.RAST.CDS.4580 or Pseudomonas_putida_PC2__.RAST.CDS.4190 or Pseudomonas_putida_PC2__.RAST.CDS.437 or Pseudomonas_putida_PC2__.RAST.CDS.1123
   MetaNetX MNXR81582

37. Lysophospholipase L1 (2-acylglycerophosphotidate, n-C14:0) (LPLIPAL1A140), EC 3.1.1.5
   1-tetradecanoyl-sn-glycerol 3-phosphate + H2O -> Glycerol 3-phosphate + H+ + tetradecanoate (n-C14:0)  (cytoplasm)
   Genes: Pseudomonas_putida_PC2__.RAST.CDS.1940 or Pseudomonas_putida_PC2__.RAST.CDS.247
   MetaNetX MNXR3270

38. glycerol-3-phosphate acyltransferase (C14:1) (G3PAT141), EC 2.3.1.15
   Glycerol 3-phosphate + cis-tetradec-7-enoyl-[acyl-carrier protein] (n-C14:1) -> 1-tetradec-7-enoyl-sn-glycerol 3-phosphate + acyl carrier protein  (cytoplasm)
   Genes: Pseudomonas_putida_PC2__.RAST.CDS.4507 or (Pseudomonas_putida_PC2__.RAST.CDS.874 and Pseudomonas_putida_PC2__.RAST.CDS.2040)
   MetaNetX MNXR69066

39. 1-tetradec-7-enoyl-sn-glycerol 3-phosphate O-acyltransferase (n-C14:1) (AGPAT141), EC 2.3.1.51
   1-tetradec-7-enoyl-sn-glycerol 3-phosphate + cis-tetradec-7-enoyl-[acyl-carrier protein] (n-C14:1) -> acyl carrier protein + 1,2-ditetradec-7-enoyl-sn-glycerol 3-phosphate  (cytoplasm)
   Genes: Pseudomonas_putida_PC2__.RAST.CDS.4190 or Pseudomonas_putida_PC2__.RAST.CDS.437 or Pseudomonas_putida_PC2__.RAST.CDS.1123 or Pseudomonas_putida_PC2__.RAST.CDS.4580
   MetaNetX MNXR68313

40. CDP-diacylglycerol synthetase (n-C14:1) (DASYN141), EC 2.7.7.41
   CTP + H+ + 1,2-ditetradec-7-enoyl-sn-glycerol 3-phosphate -> CDP-1,2-ditetradec-7-enoylglycerol + Diphosphate  (cytoplasm)
   Genes: Pseudomonas_putida_PC2__.RAST.CDS.1122 or Pseudomonas_putida_PC2__.RAST.CDS.4484
   MetaNetX MNXR68649

41. Phosphatidylglycerol synthase (n-C14:1) (PGSA141), EC 2.7.8.5
   CDP-1,2-ditetradec-7-enoylglycerol + Glycerol 3-phosphate -> CMP + H+ + Phosphatidylglycerophosphate (ditetradec-7-enoyl, n-C14:1)  (cytoplasm)
   Genes: Pseudomonas_putida_PC2__.RAST.CDS.1127 or Pseudomonas_putida_PC2__.RAST.CDS.2456
   MetaNetX MNXR69694

42. phosphatidylglycerol phosphate phosphatase (n-C14:1) (PGPP141), EC 3.1.3.27
   H2O + Phosphatidylglycerophosphate (ditetradec-7-enoyl, n-C14:1) -> Phosphatidylglycerol (ditetradec-7-enoyl, n-C14:1) + phosphate  (cytoplasm)
   Genes: Pseudomonas_putida_PC2__.RAST.CDS.1003
   MetaNetX MNXR94244

43. Phosphatidylserine syntase (n-C14:1) (PSSA141), EC 2.7.8.8
   CDP-1,2-ditetradec-7-enoylglycerol + L-serine -> CMP + H+ + phosphatidylserine (ditetradec-7-enoyl, n-C14:1)  (cytoplasm)
   Genes: Pseudomonas_putida_PC2__.RAST.CDS.1216
   MetaNetX MNXR69814

44. Phosphatidylserine decarboxylase (n-C14:1) (PSD141), EC 4.1.1.65
   H+ + phosphatidylserine (ditetradec-7-enoyl, n-C14:1) -> CO2 + phosphatidylethanolamine (ditetradec-7-enoyl, n-C14:1)  (cytoplasm)
   Genes: Pseudomonas_putida_PC2__.RAST.CDS.5111
   MetaNetX MNXR94266

45. Lysophospholipase L1 (2-acylglycerophosphotidate, n-C14:1) (LPLIPAL1A141), EC 3.1.1.5
   1-tetradec-7-enoyl-sn-glycerol 3-phosphate + H2O -> Glycerol 3-phosphate + H+ + tetradecenoate (n-C14:1)  (cytoplasm)
   Genes: Pseudomonas_putida_PC2__.RAST.CDS.247 or Pseudomonas_putida_PC2__.RAST.CDS.1940
   MetaNetX MNXR69333

46. glycerol-3-phosphate acyltransferase (C16:0) (G3PAT160), EC 2.3.1.15
   Glycerol 3-phosphate + Palmitoyl-ACP (n-C16:0ACP) -> 1-hexadecanoyl-sn-glycerol 3-phosphate + acyl carrier protein  (cytoplasm)
   Genes: Pseudomonas_putida_PC2__.RAST.CDS.4507 or (Pseudomonas_putida_PC2__.RAST.CDS.874 and Pseudomonas_putida_PC2__.RAST.CDS.2040)
   MetaNetX MNXR69067

47. palmitoyl-1-acylglycerol-3-phosphate O-acyltransferase (ACOAAGPAT160), EC 2.3.1.51
   1-hexadecanoyl-sn-glycerol 3-phosphate + Palmitoyl-CoA (n-C16:0CoA) -> CoA + 1,2-dihexadecanoyl-sn-glycerol 3-phosphate  (cytoplasm)
   Genes: Pseudomonas_putida_PC2__.RAST.CDS.1123 or Pseudomonas_putida_PC2__.RAST.CDS.4190 or Pseudomonas_putida_PC2__.RAST.CDS.437 or Pseudomonas_putida_PC2__.RAST.CDS.4580
   MetaNetX MNXR94332

48. CDP-diacylglycerol synthetase (n-C16:0) (DASYN160), EC 2.7.7.41
   CTP + H+ + 1,2-dihexadecanoyl-sn-glycerol 3-phosphate -> CDP-1,2-dihexadecanoylglycerol + Diphosphate  (cytoplasm)
   Genes: Pseudomonas_putida_PC2__.RAST.CDS.4484 or Pseudomonas_putida_PC2__.RAST.CDS.1122
   MetaNetX MNXR82153

49. Phosphatidylglycerol synthase (n-C16:0) (PGSA160), EC 2.7.8.5
   CDP-1,2-dihexadecanoylglycerol + Glycerol 3-phosphate -> CMP + H+ + Phosphatidylglycerophosphate (dihexadecanoyl, n-C16:0)  (cytoplasm)
   Genes: Pseudomonas_putida_PC2__.RAST.CDS.2456 or Pseudomonas_putida_PC2__.RAST.CDS.1127
   MetaNetX MNXR69695

50. phosphatidylglycerol phosphate phosphatase (n-C16:0) (PGPP160), EC 3.1.3.27
   H2O + Phosphatidylglycerophosphate (dihexadecanoyl, n-C16:0) -> Phosphatidylglycerol (dihexadecanoyl, n-C16:0) + phosphate  (cytoplasm)
   Genes: Pseudomonas_putida_PC2__.RAST.CDS.1003
   MetaNetX MNXR69683

51. Phosphatidylserine syntase (n-C16:0) (PSSA160), EC 2.7.8.8
   CDP-1,2-dihexadecanoylglycerol + L-serine -> CMP + H+ + phosphatidylserine (dihexadecanoyl, n-C16:0)  (cytoplasm)
   Genes: Pseudomonas_putida_PC2__.RAST.CDS.1216
   MetaNetX MNXR69815

52. Phosphatidylserine decarboxylase (n-C16:0) (PSD160), EC 4.1.1.65
   H+ + phosphatidylserine (dihexadecanoyl, n-C16:0) -> CO2 + phosphatidylethanolamine (dihexadecanoyl, n-C16:0)  (cytoplasm)
   Genes: Pseudomonas_putida_PC2__.RAST.CDS.5111
   MetaNetX MNXR69804

53. 1-hexadecanoyl-sn-glycerol 3-phosphate O-acyltransferase (n-C16:0) (AGPAT160), EC 2.3.1.51
   1-hexadecanoyl-sn-glycerol 3-phosphate + Palmitoyl-ACP (n-C16:0ACP) -> acyl carrier protein + 1,2-dihexadecanoyl-sn-glycerol 3-phosphate  (cytoplasm)
   Genes: Pseudomonas_putida_PC2__.RAST.CDS.4580 or Pseudomonas_putida_PC2__.RAST.CDS.1123 or Pseudomonas_putida_PC2__.RAST.CDS.4190 or Pseudomonas_putida_PC2__.RAST.CDS.437
   MetaNetX MNXR81583

54. Lysophospholipase L1 (2-acylglycerophosphotidate, n-C16:0) (LPLIPAL1A160), EC 3.1.1.5
   1-hexadecanoyl-sn-glycerol 3-phosphate + H2O -> Glycerol 3-phosphate + H+ + Hexadecanoate (n-C16:0)  (cytoplasm)
   Genes: Pseudomonas_putida_PC2__.RAST.CDS.247 or Pseudomonas_putida_PC2__.RAST.CDS.1940
   MetaNetX MNXR69334

55. glycerol-3-phosphate acyltransferase (C16:1) (G3PAT161), EC 2.3.1.15
   Glycerol 3-phosphate + cis-hexadec-9-enoyl-[acyl-carrier protein] (n-C16:1) -> 1-hexadec-9-enoyl-sn-glycerol 3-phosphate + acyl carrier protein  (cytoplasm)
   Genes: Pseudomonas_putida_PC2__.RAST.CDS.4507 or (Pseudomonas_putida_PC2__.RAST.CDS.874 and Pseudomonas_putida_PC2__.RAST.CDS.2040)
   MetaNetX MNXR82925

56. 1-hexadec-7-enoyl-sn-glycerol 3-phosphate O-acyltransferase (n-C16:1) (AGPAT161), EC 2.3.1.51
   1-hexadec-9-enoyl-sn-glycerol 3-phosphate + cis-hexadec-9-enoyl-[acyl-carrier protein] (n-C16:1) -> acyl carrier protein + 1,2-dihexadec-9-enoyl-sn-glycerol 3-phosphate  (cytoplasm)
   Genes: Pseudomonas_putida_PC2__.RAST.CDS.1123 or Pseudomonas_putida_PC2__.RAST.CDS.437 or Pseudomonas_putida_PC2__.RAST.CDS.4190 or Pseudomonas_putida_PC2__.RAST.CDS.4580
   MetaNetX MNXR81585

57. CDP-diacylglycerol synthetase (n-C16:1) (DASYN161), EC 2.7.7.41
   CTP + H+ + 1,2-dihexadec-9-enoyl-sn-glycerol 3-phosphate -> CDP-1,2-dihexadec-9-enoylglycerol + Diphosphate  (cytoplasm)
   Genes: Pseudomonas_putida_PC2__.RAST.CDS.4484 or Pseudomonas_putida_PC2__.RAST.CDS.1122
   MetaNetX MNXR68652

58. Phosphatidylglycerol synthase (n-C16:1) (PGSA161), EC 2.7.8.5
   CDP-1,2-dihexadec-9-enoylglycerol + Glycerol 3-phosphate -> CMP + H+ + Phosphatidylglycerophosphate (dihexadec-9-enoyl, n-C16:1)  (cytoplasm)
   Genes: Pseudomonas_putida_PC2__.RAST.CDS.1127 or Pseudomonas_putida_PC2__.RAST.CDS.2456
   MetaNetX MNXR69697

59. phosphatidylglycerol phosphate phosphatase (n-C16:1) (PGPP161), EC 3.1.3.27
   H2O + Phosphatidylglycerophosphate (dihexadec-9-enoyl, n-C16:1) -> Phosphatidylglycerol (dihexadec-9-enoyl, n-C16:1) + phosphate  (cytoplasm)
   Genes: Pseudomonas_putida_PC2__.RAST.CDS.1003
   MetaNetX MNXR69685

60. Phosphatidylserine syntase (n-C16:1) (PSSA161), EC 2.7.8.8
   CDP-1,2-dihexadec-9-enoylglycerol + L-serine -> CMP + H+ + phosphatidylserine (dihexadec-9-enoyl, n-C16:1)  (cytoplasm)
   Genes: Pseudomonas_putida_PC2__.RAST.CDS.1216
   MetaNetX MNXR69816

61. Phosphatidylserine decarboxylase (n-C16:1) (PSD161), EC 4.1.1.65
   H+ + phosphatidylserine (dihexadec-9-enoyl, n-C16:1) -> CO2 + phosphatidylethanolamine (dihexadec-9enoyl, n-C16:1)  (cytoplasm)
   Genes: Pseudomonas_putida_PC2__.RAST.CDS.5111
   MetaNetX MNXR84036

62. Lysophospholipase L1 (2-acylglycerophosphotidate, n-C16:1) (LPLIPAL1A161), EC 3.1.1.5
   1-hexadec-9-enoyl-sn-glycerol 3-phosphate + H2O -> Glycerol 3-phosphate + H+ + Hexadecenoate (n-C16:1)  (cytoplasm)
   Genes: Pseudomonas_putida_PC2__.RAST.CDS.247 or Pseudomonas_putida_PC2__.RAST.CDS.1940
   MetaNetX MNXR80380

63. glycerol-3-phosphate acyltransferase (C18:0) (G3PAT180), EC 2.3.1.15
   Glycerol 3-phosphate + Octadecanoyl-ACP (n-C18:0ACP) -> 1-octadecanoyl-sn-glycerol 3-phosphate + acyl carrier protein  (cytoplasm)
   Genes: Pseudomonas_putida_PC2__.RAST.CDS.4507 or (Pseudomonas_putida_PC2__.RAST.CDS.2040 and Pseudomonas_putida_PC2__.RAST.CDS.874)
   MetaNetX MNXR82926

64. stearoyl-1-acylglycerol-3-phosphate O-acyltransferase (ACOAAGPAT180), EC 2.3.1.51
   1-octadecanoyl-sn-glycerol 3-phosphate + Stearoyl-CoA (n-C18:0CoA) -> CoA + 1,2-dioctadecanoyl-sn-glycerol 3-phosphate  (cytoplasm)
   Genes: Pseudomonas_putida_PC2__.RAST.CDS.4580 or Pseudomonas_putida_PC2__.RAST.CDS.1123 or Pseudomonas_putida_PC2__.RAST.CDS.437 or Pseudomonas_putida_PC2__.RAST.CDS.4190
   MetaNetX MNXR94334

65. CDP-diacylglycerol synthetase (n-C18:0) (DASYN180), EC 2.7.7.41
   CTP + H+ + 1,2-dioctadecanoyl-sn-glycerol 3-phosphate -> CDP-1,2-dioctadecanoylglycerol + Diphosphate  (cytoplasm)
   Genes: Pseudomonas_putida_PC2__.RAST.CDS.4484 or Pseudomonas_putida_PC2__.RAST.CDS.1122
   MetaNetX MNXR82154

66. Phosphatidylglycerol synthase (n-C18:0) (PGSA180), EC 2.7.8.5
   CDP-1,2-dioctadecanoylglycerol + Glycerol 3-phosphate -> CMP + H+ + Phosphatidylglycerophosphate (dioctadecanoyl, n-C18:0)  (cytoplasm)
   Genes: Pseudomonas_putida_PC2__.RAST.CDS.2456 or Pseudomonas_putida_PC2__.RAST.CDS.1127
   MetaNetX MNXR69698

67. phosphatidylglycerol phosphate phosphatase (n-C18:0) (PGPP180), EC 3.1.3.27
   H2O + Phosphatidylglycerophosphate (dioctadecanoyl, n-C18:0) -> Phosphatidylglycerol (dioctadecanoyl, n-C18:0) + phosphate  (cytoplasm)
   Genes: Pseudomonas_putida_PC2__.RAST.CDS.1003
   MetaNetX MNXR69686

68. Phosphatidylserine syntase (n-C18:0) (PSSA180), EC 2.7.8.8
   CDP-1,2-dioctadecanoylglycerol + L-serine -> CMP + H+ + phosphatidylserine (dioctadecanoyl, n-C18:0)  (cytoplasm)
   Genes: Pseudomonas_putida_PC2__.RAST.CDS.1216
   MetaNetX MNXR69817

69. Phosphatidylserine decarboxylase (n-C18:0) (PSD180), EC 4.1.1.65
   H+ + phosphatidylserine (dioctadecanoyl, n-C18:0) -> CO2 + phosphatidylethanolamine (dioctadecanoyl, n-C18:0)  (cytoplasm)
   Genes: Pseudomonas_putida_PC2__.RAST.CDS.5111
   MetaNetX MNXR69806

70. 1-octadecanoyl-sn-glycerol 3-phosphate O-acyltransferase (n-C18:0) (AGPAT180), EC 2.3.1.51
   1-octadecanoyl-sn-glycerol 3-phosphate + Octadecanoyl-ACP (n-C18:0ACP) -> acyl carrier protein + 1,2-dioctadecanoyl-sn-glycerol 3-phosphate  (cytoplasm)
   Genes: Pseudomonas_putida_PC2__.RAST.CDS.4580 or Pseudomonas_putida_PC2__.RAST.CDS.437 or Pseudomonas_putida_PC2__.RAST.CDS.4190 or Pseudomonas_putida_PC2__.RAST.CDS.1123
   MetaNetX MNXR81586

71. Lysophospholipase L1 (2-acylglycerophosphotidate, n-C18:0) (LPLIPAL1A180), EC 3.1.1.5
   1-octadecanoyl-sn-glycerol 3-phosphate + H2O -> Glycerol 3-phosphate + H+ + octadecanoate (n-C18:0)  (cytoplasm)
   Genes: Pseudomonas_putida_PC2__.RAST.CDS.1940 or Pseudomonas_putida_PC2__.RAST.CDS.247
   MetaNetX MNXR69336

72. glycerol-3-phosphate acyltransferase (C18:1) (G3PAT181), EC 2.3.1.15
   Glycerol 3-phosphate + cis-octadec-11-enoyl-[acyl-carrier protein] (n-C18:1) -> 1-octadec-11-enoyl-sn-glycerol 3-phosphate + acyl carrier protein  (cytoplasm)
   Genes: Pseudomonas_putida_PC2__.RAST.CDS.4507 or (Pseudomonas_putida_PC2__.RAST.CDS.2040 and Pseudomonas_putida_PC2__.RAST.CDS.874)
   MetaNetX MNXR82928

73. 1-octadec-7-enoyl-sn-glycerol 3-phosphate O-acyltransferase (n-C18:1) (AGPAT181), EC 2.3.1.51
   1-octadec-11-enoyl-sn-glycerol 3-phosphate + cis-octadec-11-enoyl-[acyl-carrier protein] (n-C18:1) -> acyl carrier protein + 1,2-dioctadec-11-enoyl-sn-glycerol 3-phosphate  (cytoplasm)
   Genes: Pseudomonas_putida_PC2__.RAST.CDS.4580 or Pseudomonas_putida_PC2__.RAST.CDS.1123 or Pseudomonas_putida_PC2__.RAST.CDS.4190 or Pseudomonas_putida_PC2__.RAST.CDS.437
   MetaNetX MNXR81588

74. CDP-diacylglycerol synthetase (n-C18:1) (DASYN181), EC 2.7.7.41
   CTP + H+ + 1,2-dioctadec-11-enoyl-sn-glycerol 3-phosphate -> CDP-1,2-dioctadec-11-enoylglycerol + Diphosphate  (cytoplasm)
   Genes: Pseudomonas_putida_PC2__.RAST.CDS.4484 or Pseudomonas_putida_PC2__.RAST.CDS.1122
   MetaNetX MNXR68654

75. Phosphatidylglycerol synthase (n-C18:1) (PGSA181), EC 2.7.8.5
   CDP-1,2-dioctadec-11-enoylglycerol + Glycerol 3-phosphate -> CMP + H+ + Phosphatidylglycerophosphate (dioctadec-11-enoyl, n-C18:1)  (cytoplasm)
   Genes: Pseudomonas_putida_PC2__.RAST.CDS.1127 or Pseudomonas_putida_PC2__.RAST.CDS.2456
   MetaNetX MNXR69699

76. phosphatidylglycerol phosphate phosphatase (n-C18:1) (PGPP181), EC 3.1.3.27
   H2O + Phosphatidylglycerophosphate (dioctadec-11-enoyl, n-C18:1) -> Phosphatidylglycerol (dioctadec-11-enoyl, n-C18:1) + phosphate  (cytoplasm)
   Genes: Pseudomonas_putida_PC2__.RAST.CDS.1003
   MetaNetX MNXR69687

77. Phosphatidylserine syntase (n-C18:1) (PSSA181), EC 2.7.8.8
   CDP-1,2-dioctadec-11-enoylglycerol + L-serine -> CMP + H+ + phosphatidylserine (dioctadec-11-enoyl, n-C18:1)  (cytoplasm)
   Genes: Pseudomonas_putida_PC2__.RAST.CDS.1216
   MetaNetX MNXR69818

78. Phosphatidylserine decarboxylase (n-C18:1) (PSD181), EC 4.1.1.65
   H+ + phosphatidylserine (dioctadec-11-enoyl, n-C18:1) -> CO2 + phosphatidylethanolamine (dioctadec-11-enoyl, n-C18:1)  (cytoplasm)
   Genes: Pseudomonas_putida_PC2__.RAST.CDS.5111
   MetaNetX MNXR69807

79. Lysophospholipase L1 (2-acylglycerophosphotidate, n-C18:1) (LPLIPAL1A181), EC 3.1.1.5
   1-octadec-11-enoyl-sn-glycerol 3-phosphate + H2O -> Glycerol 3-phosphate + H+ + octadecenoate (n-C18:1)  (cytoplasm)
   Genes: Pseudomonas_putida_PC2__.RAST.CDS.247 or Pseudomonas_putida_PC2__.RAST.CDS.1940
   MetaNetX MNXR69337

80. anteisopentadecanoyl-glycerol-3-phosphate O-acyltransferase (G3PATAI15), EC 2.3.1.15
   fa4coa,Anteiso-C15:0 CoA Anteisopentadecanoyl-CoA + Glycerol 3-phosphate + H+ -> 1-anteisopentadecanoyl-sn-glycerol 3-phosphate (12-methyl-tetradecanoyl, anteiso-C15) + CoA  (cytoplasm)
   Genes: Pseudomonas_putida_PC2__.RAST.CDS.4507 or (Pseudomonas_putida_PC2__.RAST.CDS.2040 and Pseudomonas_putida_PC2__.RAST.CDS.874)
   MetaNetX MNXR28666

81. anteisopentadecanoyl-1-acylglycerol-3-phosphate O-acyltransferase (ACOAAGPATAI15), EC 2.3.1.51
   1-anteisopentadecanoyl-sn-glycerol 3-phosphate (12-methyl-tetradecanoyl, anteiso-C15) + fa4coa,Anteiso-C15:0 CoA Anteisopentadecanoyl-CoA -> CoA + H+ + 1,2-dianteisopentadecanoyl-sn-glycerol 3-phosphate (12-methyl-tetradecanoyl, anteiso-C15)  (cytoplasm)
   Genes: Pseudomonas_putida_PC2__.RAST.CDS.1123 or Pseudomonas_putida_PC2__.RAST.CDS.437 or Pseudomonas_putida_PC2__.RAST.CDS.4190 or Pseudomonas_putida_PC2__.RAST.CDS.4580
   MetaNetX MNXR28675

82. anteisopentadecanoyl-phosphatidate cytidylyltransferase (DASYNAI15), EC 2.7.7.41
   CTP + H+ + 1,2-dianteisopentadecanoyl-sn-glycerol 3-phosphate (12-methyl-tetradecanoyl, anteiso-C15) -> CDP-1,2-dianteisopentadecanoylglycerol (12-methyl-tetradecanoyl, anteiso-C15) + Diphosphate  (cytoplasm)
   Genes: Pseudomonas_putida_PC2__.RAST.CDS.1122 or Pseudomonas_putida_PC2__.RAST.CDS.4484
   MetaNetX MNXR80505

83. anteisopentadecanoyl-CDPdiacylglycerolsn-glycerol-3-phosphate 3-phosphatidyltransferase (PGSAAI15), EC 2.7.8.5
   CDP-1,2-dianteisopentadecanoylglycerol (12-methyl-tetradecanoyl, anteiso-C15) + Glycerol 3-phosphate -> CMP + H+ + Phosphatidylglycerophosphate (12-methyl-tetradecanoyl, anteiso-C15)  (cytoplasm)
   Genes: Pseudomonas_putida_PC2__.RAST.CDS.1127 or Pseudomonas_putida_PC2__.RAST.CDS.2456
   MetaNetX MNXR28720

84. anteisopentadecanoyl-Phosphatidylglycerophosphate phosphohydrolase (PGPPAI15), EC 3.1.3.27
   H2O + Phosphatidylglycerophosphate (12-methyl-tetradecanoyl, anteiso-C15) -> Phosphatidylglycerol (12-methyl-tetradecanoyl, anteiso-C15) + phosphate  (cytoplasm)
   Genes: Pseudomonas_putida_PC2__.RAST.CDS.1003
   MetaNetX MNXR28726

85. anteisopentadecanoyl-CDPdiacylglycerol-serine O-phosphatidyltransferase (PSSAAI15), EC 2.7.8.8
   CDP-1,2-dianteisopentadecanoylglycerol (12-methyl-tetradecanoyl, anteiso-C15) + L-serine -> CMP + H+ + Phosphatidylserine (12-methyl-tetradecanoyl, anteiso-C15)  (cytoplasm)
   Genes: Pseudomonas_putida_PC2__.RAST.CDS.1216
   MetaNetX MNXR28687

86. anteisopentadecanoyl-phosphatidylserine decarboxylase (PSDAI15), EC 4.1.1.65
   H+ + Phosphatidylserine (12-methyl-tetradecanoyl, anteiso-C15) -> CO2 + Phosphatidylethanolamine (12-methyl-tetradecanoyl, anteiso-C15)  (cytoplasm)
   Genes: Pseudomonas_putida_PC2__.RAST.CDS.5111
   MetaNetX MNXR28693

87. anteisoheptadecanoyl-glycerol-3-phosphate O-acyltransferase (G3PATAI17), EC 2.3.1.15
   fa12coa,Anteiso-C17:0 CoA Anteisoheptadecanoyl-CoA + Glycerol 3-phosphate -> 1-anteisoheptadecanoyl-sn-glycerol 3-phosphate (14-methyl-hexadecanoyl, anteiso-C17) + CoA  (cytoplasm)
   Genes: Pseudomonas_putida_PC2__.RAST.CDS.4507 or (Pseudomonas_putida_PC2__.RAST.CDS.2040 and Pseudomonas_putida_PC2__.RAST.CDS.874)
   MetaNetX MNXR28663

88. anteisoheptadecanoyl-1-acylglycerol-3-phosphate O-acyltransferase (ACOAAGPATAI17), EC 2.3.1.51
   1-anteisoheptadecanoyl-sn-glycerol 3-phosphate (14-methyl-hexadecanoyl, anteiso-C17) + fa12coa,Anteiso-C17:0 CoA Anteisoheptadecanoyl-CoA -> CoA + 1,2-dianteisoheptadecanoyl-sn-glycerol 3-phosphate (14-methyl-hexadecanoyl, anteiso-C17)  (cytoplasm)
   Genes: Pseudomonas_putida_PC2__.RAST.CDS.4580 or Pseudomonas_putida_PC2__.RAST.CDS.1123 or Pseudomonas_putida_PC2__.RAST.CDS.4190 or Pseudomonas_putida_PC2__.RAST.CDS.437
   MetaNetX MNXR28671

89. anteisoheptadecanoyl-phosphatidate cytidylyltransferase (DASYNAI17), EC 2.7.7.41
   CTP + H+ + 1,2-dianteisoheptadecanoyl-sn-glycerol 3-phosphate (14-methyl-hexadecanoyl, anteiso-C17) -> CDP-1,2-dianteisoheptadecanoylglycerol (14-methyl-hexadecanoyl, anteiso-C17) + Diphosphate  (cytoplasm)
   Genes: Pseudomonas_putida_PC2__.RAST.CDS.1122 or Pseudomonas_putida_PC2__.RAST.CDS.4484
   MetaNetX MNXR80502